# Xanthomonas translucens B8GF

Carbohydrate-active enzymes of this genome, by CAZy family (locus or protein name [GenBank protein]).
Taxonomy ID: 343
Lineage: cellular organisms; Bacteria; Pseudomonadati; Pseudomonadota; Gammaproteobacteria; Lysobacterales; Lysobacteraceae; Xanthomonas; group; Xanthomonas translucens
Glycoside Hydrolases (GH) in 82 proteins; GlycosylTransferases (GT) in 47 proteins; Polysaccharide Lyases (PL) in 1 proteins; Carbohydrate Esterases (CE) in 4 proteins; Carbohydrate-Binding Modules (CBM) in 16 proteins

GH2 (4): LV507_16810 [UII63556.1]; LV507_06085 [UII65254.1]; LV507_14310 [UII63122.1]; LV507_06070 [UII65252.1]
GH3 (7): LV507_14485 (NagZ) [UII63153.1]; LV507_08730 [UII66147.1]; LV507_15755 [UII63372.1]; LV507_18040 [UII63769.1]; LV507_06080 [UII65253.1]; LV507_20165 [UII64149.1]; LV507_09335 (fragment) [UII66157.1]
GH4 (1): LV507_18165 [UII63794.1]
GH5 (3): LV507_00770 [UII64317.1]; LV507_00775 [UII64318.1]; LV507_00780 [UII64319.1]
GH5+CBM2 (1): LV507_02070 [UII64549.1]
GH9 (1): LV507_13155 [UII62907.1]
GH10 (2): LV507_20115 [UII64139.1]; LV507_20125 [UII64141.1]
GH13 (3): LV507_17555 (TreS) [UII63683.1]; LV507_17265 (TreY) [UII63638.1]; LV507_16500 [UII66232.1]
GH15 (2): LV507_05645 [UII65178.1]; LV507_19610 [UII64053.1]
GH18 (1): LV507_06095 [UII65256.1]
GH19 (2): LV507_08295 [UII65661.1]; LV507_11700 [UII62654.1]
GH20 (1): LV507_06090 [UII65255.1]
GH23 (3): LV507_02055 [UII64546.1]; LV507_07985 [UII65603.1]; LV507_16760 [UII63547.1]
GH23+CBM50 (2): LV507_13605 [UII62990.1]; LV507_04605 [UII65000.1]
GH28 (2): LV507_17000 [UII63589.1]; LV507_13040 [UII62887.1]
GH29 (2): LV507_14585 [UII66213.1]; LV507_06100 [UII65257.1]
GH30 (1): LV507_14315 [UII63123.1]
GH31 (2): LV507_09205 [UII65815.1]; LV507_11075 [UII62542.1]
GH33 (1): LV507_06005 [UII65240.1]
GH35 (2): LV507_06050 [UII65248.1]; LV507_13245 [UII62925.1]
GH37 (1): LV507_02060 (TreA) [UII64547.1]
GH42 (1): LV507_02000 [UII64536.1]
GH43 (2): LV507_20095 [UII64136.1]; LV507_13220 [UII62920.1]
GH43+CBM91 (2): LV507_20170 [UII66277.1]; LV507_00345 [UII64246.1]
GH51 (1): LV507_14680 [UII63189.1]
GH67 (1): LV507_20185 [UII64152.1]
GH73 (1): LV507_10215 (FlgJ) [UII65992.1]
GH77 (1): LV507_17260 (MalQ) [UII63637.1]
GH89 (1): LV507_16805 [UII63555.1]
GH92 (1): LV507_06055 [UII65249.1]
GH94 (1): LV507_19960 [UII64115.1]
GH97 (1): LV507_14705 [UII63194.1]
GH98+CBM35 (1): LV507_03570 [UII64828.1]
GH103 (3): LV507_09435 [UII65854.1]; LV507_16990 (MltB) [UII63587.1]; LV507_00705 [UII64311.1]
GH108 (1): LV507_12795 [UII62845.1]
GH113 (1): LV507_03135 [UII64751.1]
GH121 (1): LV507_13225 [UII62921.1]
GH125 (1): LV507_06060 [UII65250.1]
GH127 (1): LV507_06965 [UII65416.1]
GH144 (1): LV507_12030 [UII62704.1]
GH146 (2): LV507_14710 [UII63195.1]; LV507_13205 [UII62917.1]
GH186 (1): LV507_20290 [UII64173.1]
GHnc (3): LV507_14760 [UII63204.1]; LV507_16050 (MltG) [UII63420.1]; LV507_16985 [UII63586.1]
GHnc+GH13 (1): LV507_17560 [UII63684.1]
GT1 (1): LV507_18365 [UII63824.1]
GT2 (13): LV507_03115 [UII64748.1]; LV507_19865 [UII64097.1]; LV507_10510 [UII66047.1]; LV507_02770 (fragment) [UII64683.1]; LV507_02220 [UII64577.1]; LV507_02750 [UII64679.1]; LV507_17645 [UII63696.1]; LV507_16105 [UII63431.1]; LV507_02155 [UII64564.1]; LV507_17225 (MdoH) [UII63631.1]; LV507_06295 [UII65292.1]; LV507_19655 [UII64061.1]; LV507_03125 [UII66087.1]
GT2+GT2 (1): LV507_02755 [UII64680.1]
GT2+GT2+GT4 (1): LV507_10095 [UII66169.1]
GT2+GTnc (1): LV507_15545 [UII63331.1]
GT4 (5): LV507_16365 [UII63481.1]; LV507_08490 [UII65693.1]; LV507_10550 [UII66055.1]; LV507_04480 [UII64983.1]; LV507_10545 [UII66054.1]
GT5 (1): LV507_17245 (GlgA) [UII63635.1]
GT9 (1): LV507_04650 [UII65008.1]
GT19 (1): LV507_07410 (LpxB) [UII65497.1]
GT20 (2): LV507_05640 (OtsA) [UII65177.1]; LV507_19975 [UII64118.1]
GT26 (1): LV507_08515 [UII65698.1]
GT28 (1): LV507_03415 (MurG) [UII64800.1]
GT30 (1): LV507_16350 (WaaA) [UII63478.1]
GT41 (1): LV507_03955 [UII66094.1]
GT51 (3): LV507_06290 (MtgA) [UII65291.1]; LV507_04940 [UII65060.1]; LV507_15540 (MrcB) [UII63330.1]
GT70 (1): LV507_08505 (fragment) [UII65696.1]
GT84+GH189+GH94 (1): LV507_15730 [UII63367.1]
GT94 (1): LV507_08495 [UII65694.1]
GT119 (2): LV507_03410 (FtsW) [UII64799.1]; LV507_17010 (RodA) [UII63591.1]
GT121 (2): LV507_17650 [UII63697.1]; LV507_16360 [UII63480.1]
GT138 (1): LV507_07160 [UII65450.1]
GTnc (3): LV507_03090 [UII64743.1]; LV507_17655 [UII63698.1]; LV507_15700 [UII63361.1]
PL4 (1): LV507_16625 [UII63525.1]
CE8 (1): LV507_13035 [UII62886.1]
CE9 (1): LV507_16775 (NagA) [UII63550.1]
CE11 (1): LV507_03445 (LpxC) [UII64806.1]
CE20 (1): LV507_20180 [UII64151.1]
CBM13+CBM13 (1): LV507_15410 [UII63305.1]
CBM48+GH13 (5): LV507_17250 [UII63636.1]; LV507_17255 (TreZ) [UII66241.1]; LV507_09645 (GlgX) [UII65889.1]; LV507_17550 (GlgB) [UII63682.1]; LV507_17275 (GlgX) [UII63640.1]
CBM50 (3): LV507_17680 [UII63703.1]; LV507_17900 [UII63744.1]; LV507_12285 [UII62750.1]
CBM63 (1): LV507_16830 [UII66236.1]